Pathway: Ascorbate and aldarate metabolism - Daucus carota (carrot)
KEGG pathway dcr00053
Organism: Daucus carota (carrot) (Eukaryotes > Plants > Eudicots > Parsley family)
Derived from the reference map by orthology, which does not show that the pathway is active here.
Class: Metabolism > Carbohydrate metabolism

Ascorbate biosynthesis, plants, fructose-6P => ascorbate (module M00114, complete in this genome):
(1) D-Fructose 6-phosphate => D-Mannose 6-phosphate. D-Mannose 6-phosphate <=> D-Fructose 6-phosphate (R00772, EC 5.3.1.8). Catalysed by mannose-6-phosphate isomerase: 108196171, 108223562.
(2) D-Mannose 6-phosphate <=> D-Mannose 1-phosphate (R01818, EC 5.4.2.8). Catalysed by phosphomannomutase: 108208740.
(3) D-Mannose 1-phosphate => GDP-mannose. GTP + D-Mannose 1-phosphate <=> Diphosphate + GDP-mannose (R00885, EC 2.7.7.13). Catalysed by mannose-1-phosphate guanylyltransferase: 108196767, 108199899, 108210807, 108215521, 108224064.
(4) GDP-mannose <=> GDP-L-galactose (R00889, EC 5.1.3.18). Catalysed by GDP-D-mannose 3', 5'-epimerase: 108193672, 108200025.
(5) GDP-L-galactose => beta-L-Galactose 1-phosphate. GDP-L-galactose + D-Mannose 1-phosphate <=> beta-L-Galactose 1-phosphate + GDP-mannose (R07678, EC 2.7.7.69). Catalysed by GDP-L-galactose phosphorylase: 108219028, 108223630.
(6) beta-L-Galactose 1-phosphate => L-Galactose. beta-L-Galactose 1-phosphate + H2O <=> L-Galactose + Orthophosphate (R07674, EC 3.1.3.93). Catalysed by inositol-phosphate phosphatase / L-galactose 1-phosphate phosphatase: 108210045; inositol-phosphate phosphatase / L-galactose 1-phosphate phosphatase / histidinol-phosphatase: 108200932, 108227607.
(7) L-Galactose => L-Galactono-1,4-lactone. L-Galactose + NAD+ <=> L-Galactono-1,4-lactone + NADH + H+ (R07675, EC 1.1.1.316). Catalysed by L-galactose dehydrogenase: 108224817.
(8) L-Galactono-1,4-lactone => Ascorbate. L-Galactono-1,4-lactone + 2 Ferricytochrome c <=> Ascorbate + 2 Ferrocytochrome c + 2 H+ (R00640, EC 1.3.2.3). Catalysed by L-galactono-1,4-lactone dehydrogenase: 108227887.

UDP-GlcA biosynthesis, myo-inositol => GlcA => UDP-GlcA (module M00994, complete in this genome):
(1) myo-Inositol => D-Glucuronate. myo-Inositol + Oxygen <=> D-Glucuronate + H2O (R01184, EC 1.13.99.1). Catalysed by inositol oxygenase: 108210027, 108213039.
(2) D-Glucuronate <=> D-Glucuronate 1-phosphate. ATP + D-Glucuronate <=> ADP + D-Glucuronate 1-phosphate (R01476, EC 2.7.1.43). Catalysed by glucuronokinase: 108225231.
(3) D-Glucuronate 1-phosphate => UDP-glucuronate. UTP + D-Glucuronate 1-phosphate <=> Diphosphate + UDP-glucuronate (R01381, EC 2.7.7.64). Catalysed by UDP-sugar pyrophosphorylase: 108204601.

UDP-GlcA/GalA biosynthesis, UDP-Glc => UDP-GlcA => UDP-GalA (module M00999, complete in this genome):
(1) UDP-glucose => UDP-glucuronate. UDP-glucose + H2O + 2 NAD+ <=> UDP-glucuronate + 2 NADH + 2 H+ (R00286, EC 1.1.1.22). Catalysed by UDPglucose 6-dehydrogenase: 108193580, 108195155, 108199999, 108215188.
(2) UDP-glucuronate <=> UDP-D-galacturonate (R01385, EC 5.1.3.6). Catalysed by UDP-glucuronate 4-epimerase: 108196659, 108196698, 108200019, 108205295, 108206038, 108210159, 108222926.

Further reactions:
- D-Glucuronate <=> L-Gulonate. L-Gulonate + NADP+ <=> D-Glucuronate + NADPH + H+ (R01481, EC 1.1.1.2). Catalysed by alcohol dehydrogenase (NADP+): 108196455, 108196999, 108197733, 108199897, 108222477.
- L-Gulono-1,4-lactone => L-xylo-Hexulonolactone. L-Gulono-1,4-lactone + Oxygen <=> L-xylo-Hexulonolactone + Hydrogen peroxide (R03184, EC 1.1.3.8). Catalysed by L-gulonolactone oxidase: 108208095, 108209257, 108225989.
- D-Glucuronolactone <=> D-Glucarate. D-Glucuronolactone + NAD+ + 2 H2O <=> D-Glucarate + NADH + H+ (R02957, EC 1.2.1.3). Catalysed by aldehyde dehydrogenase (NAD+): 108192274, 108192311, 108196935, 108197406, 108199229, 108203450, 108208439, 108210570, 108214111, 108223742; aldehyde dehydrogenase family 7 member A1: 108228021.
- 2,5-Dioxopentanoate <=> 2-Oxoglutarate. 2,5-Dioxopentanoate + NADP+ + H2O <=> 2-Oxoglutarate + NADPH + H+ (R00264, EC 1.2.1.3). Catalysed by aldehyde dehydrogenase (NAD+): 108192274, 108192311, 108196935, 108197406, 108199229, 108203450, 108208439, 108210570, 108214111, 108223742.
- Ascorbate => Dehydroascorbate. Oxygen + 2 Ascorbate <=> 2 Dehydroascorbate + 2 H2O (R00068, EC 1.10.3.3). Catalysed by L-ascorbate oxidase: 108195383, 108199574, 108202009, 108205281, 108206205, 108224123.
- Dehydroascorbate <=> Ascorbate. Dehydroascorbate + 2 Glutathione <=> Glutathione disulfide + Ascorbate (R01108, EC 1.8.5.1). Catalysed by glutathione dehydrogenase/transferase: 108197400, 108203465.
- Monodehydroascorbate => Ascorbate. NAD+ + 2 Ascorbate <=> NADH + 2 Monodehydroascorbate + H+ (R00095, EC 1.6.5.4). Catalysed by monodehydroascorbate reductase (NADH): 108210101, 108213446, 108215538, 108219553, 108228047.
- Ascorbate => Dehydroascorbate. Ascorbate + 2 Ferricytochrome c <=> Dehydroascorbate + 2 Ferrocytochrome c + 2 H+ (R07679, EC 1.3.2.3). Catalysed by L-galactono-1,4-lactone dehydrogenase: 108227887.
- Ascorbate => Monodehydroascorbate. 2 Ascorbate + Hydrogen peroxide <=> 2 Monodehydroascorbate + 2 H2O (R09540, EC 1.11.1.11). Catalysed by L-ascorbate peroxidase: 108205033, 108205636, 108205654, 108205727, 108214806, 108215779, 108217695, 108221051.
- GDP-mannose <=> GDP-L-gulose (R07672, EC 5.1.3.18). Catalysed by GDP-D-mannose 3', 5'-epimerase: 108193672, 108200025.
- GDP-L-gulose <=> GDP-L-galactose (R07673, EC 5.1.3.-). Catalysed by GDP-D-mannose 3', 5'-epimerase: 108193672, 108200025.

Modules complete in this genome:
- Ascorbate biosynthesis, plants, fructose-6P => ascorbate (M00114)
- UDP-GlcA/GalA biosynthesis, UDP-Glc => UDP-GlcA => UDP-GalA (M00999)
- UDP-GlcA biosynthesis, myo-inositol => GlcA => UDP-GlcA (M00994)
